A KEGG organism pathway
Organism: Lethenteron reissneri (Far Eastern brook lamprey) (Eukaryotes > Animals > other Vertebrates > Jawless fishes)
Projected from a reference pathway through KEGG orthologs, so not all of it need apply to this organism.

Reactions
* Pyruvate + Thiamin diphosphate => 2-(alpha-Hydroxyethyl)thiamine diphosphate. Pyruvate + Thiamin diphosphate <=> 2-(alpha-Hydroxyethyl)thiamine diphosphate + CO2 (R00014, EC 1.2.4.1). Catalysed by pyruvate dehydrogenase E1 component subunit beta: PDHB (133356461).
* 2-(alpha-Hydroxyethyl)thiamine diphosphate + Enzyme N6-(lipoyl)lysine <=> [Dihydrolipoyllysine-residue acetyltransferase] S-acetyldihydrolipoyllysine + Thiamin diphosphate (R03270, EC 1.2.4.1). Catalysed by pyruvate dehydrogenase E1 component subunit beta: PDHB.
* [Dihydrolipoyllysine-residue acetyltransferase] S-acetyldihydrolipoyllysine <=> Acetyl-CoA + Enzyme N6-(dihydrolipoyl)lysine. Acetyl-CoA + Enzyme N6-(dihydrolipoyl)lysine <=> CoA + [Dihydrolipoyllysine-residue acetyltransferase] S-acetyldihydrolipoyllysine (R02569, EC 2.3.1.12). Catalysed by pyruvate dehydrogenase E2 component (dihydrolipoyllysine-residue acetyltransferase): 133339247, 133358575.
* Enzyme N6-(dihydrolipoyl)lysine <=> Enzyme N6-(lipoyl)lysine. Enzyme N6-(dihydrolipoyl)lysine + NAD+ <=> Enzyme N6-(lipoyl)lysine + NADH + H+ (R07618, EC 1.8.1.4). Catalysed by dihydrolipoyl dehydrogenase: DLD (133351773).
* (S)-Malate <=> Pyruvate + CO2. (S)-Malate + NADP+ <=> Pyruvate + CO2 + NADPH + H+ (R00216, EC 1.1.1.40). Catalysed by malate dehydrogenase (oxaloacetate-decarboxylating)(NADP+): 133350376, 133351450.
* Oxaloacetate <=> (S)-Malate. (S)-Malate + NAD+ <=> Oxaloacetate + NADH + H+ (R00342, EC 1.1.1.37). Catalysed by malate dehydrogenase: MDH1 (133347344); malate dehydrogenase: MDH2 (133348294).
* Phosphoenolpyruvate => Pyruvate. ATP + Pyruvate <=> ADP + Phosphoenolpyruvate (R00200, EC 2.7.1.40). Catalysed by pyruvate kinase: 133350044, 133355134, 133355248.
* Acetyl phosphate => Acetate. Acetyl phosphate + H2O <=> Acetate + Orthophosphate (R00317, EC 3.6.1.7). Catalysed by acylphosphatase: ACYP2 (133341322), 133356364.
* Acetate <=> Acetyl adenylate. ATP + Acetate <=> Diphosphate + Acetyl adenylate (R00316, EC 6.2.1.1). Catalysed by acetyl-CoA synthetase: ACSS1 (133339035), 133340838, 133353299.
* Acetyl adenylate <=> Acetyl-CoA. Acetyl adenylate + CoA <=> AMP + Acetyl-CoA (R00236, EC 6.2.1.1). Catalysed by acetyl-CoA synthetase: ACSS1, 133340838, 133353299.
* Acetyl-CoA => Acetoacetyl-CoA. 2 Acetyl-CoA <=> CoA + Acetoacetyl-CoA (R00238, EC 2.3.1.9). Catalysed by acetyl-CoA C-acetyltransferase: ACAT1 (133343732), 133360722, 133360809.
* (S)-Malate <=> Pyruvate. (S)-Malate + NAD+ <=> Pyruvate + CO2 + NADH + H+ (R00214, EC 1.1.1.38). Catalysed by malate dehydrogenase (oxaloacetate-decarboxylating): 133355199, 133355232.
* Pyruvate => Oxaloacetate. ATP + Pyruvate + HCO3- <=> ADP + Orthophosphate + Oxaloacetate (R00344, EC 6.4.1.1). Catalysed by pyruvate carboxylase: 133342275.
* Acetyl-CoA => Malonyl-CoA. ATP + Acetyl-CoA + HCO3- <=> ADP + Orthophosphate + Malonyl-CoA (R00742, EC 6.4.1.2). Catalysed by acetyl-CoA carboxylase / biotin carboxylase 1: 133348511, ACACA (133348916).
* Phosphoenolpyruvate => Pyruvate. Nucleoside triphosphate + Pyruvate <=> NDP + Phosphoenolpyruvate (R02320, EC 2.7.1.40). Catalysed by pyruvate kinase: 133350044, 133355134, 133355248.
* Oxaloacetate <=> Phosphoenolpyruvate. GTP + Oxaloacetate <=> GDP + Phosphoenolpyruvate + CO2 (R00431, EC 4.1.1.32). Catalysed by phosphoenolpyruvate carboxykinase (GTP): 133354919.
* Oxaloacetate <=> Phosphoenolpyruvate. ITP + Oxaloacetate <=> IDP + Phosphoenolpyruvate + CO2 (R00726, EC 4.1.1.32). Catalysed by phosphoenolpyruvate carboxykinase (GTP): 133354919.
* (S)-Malate <=> Fumarate. (S)-Malate <=> Fumarate + H2O (R01082, EC 4.2.1.2). Catalysed by fumarate hydratase, class II: FH (133341184).
* (S)-Lactate <=> Pyruvate. (S)-Lactate + NAD+ <=> Pyruvate + NADH + H+ (R00703, EC 1.1.1.27). Catalysed by L-lactate dehydrogenase: 133350316, 133359874.
* Ethanol <=> Acetaldehyde. Ethanol + NADP+ <=> Acetaldehyde + NADPH + H+ (R00746, EC 1.1.1.2). Catalysed by alcohol dehydrogenase (NADP+): AKR1A1 (133351900).
* Acetaldehyde <=> Acetate. Acetaldehyde + NAD+ + H2O <=> Acetate + NADH + H+ (R00710, EC 1.2.1.3). Catalysed by aldehyde dehydrogenase (NAD+): ALDH16A1 (133342108), 133348531; aldehyde dehydrogenase family 9 member A1: ALDH9A1 (133341845); aldehyde dehydrogenase family 7 member A1: ALDH7A1 (133343748).
* Ethanol <=> Acetaldehyde. Ethanol + NAD+ <=> Acetaldehyde + NADH + H+ (R00754, EC 1.1.1.1). Catalysed by S-(hydroxymethyl)glutathione dehydrogenase / alcohol dehydrogenase: ADH5 (133354362).
* (R)-S-Lactoylglutathione => (R)-Lactate. (R)-S-Lactoylglutathione + H2O <=> Glutathione + (R)-Lactate (R01736, EC 3.1.2.6). Catalysed by hydroxyacylglutathione hydrolase: HAGH (133348041).
* (R)-Lactaldehyde <=> Methylglyoxal. (R)-Lactaldehyde + NAD+ <=> Methylglyoxal + NADH + H+ (R02527, EC 1.1.1.79). Catalysed by glyoxylate/hydroxypyruvate reductase: 133354439, 133354515.
* (R)-S-Lactoylglutathione <=> Methylglyoxal. (R)-S-Lactoylglutathione <=> Glutathione + Methylglyoxal (R02530, EC 4.4.1.5). Catalysed by lactoylglutathione lyase: GLO1 (133341492).

Other genes on the map
* 133345502: fumarylacetoacetate hydrolase domain-containing protein 2-like isoform X1 [K29029; EC 5.3.2.2]

Name of this pathway: Pyruvate metabolism - Lethenteron reissneri (Far Eastern brook lamprey)
KEGG pathway lrj00620
Class: Metabolism > Carbohydrate metabolism
